Carbohydrate-active enzymes of one genome, by CAZy family (locus or protein name [GenBank protein]).
Glycoside Hydrolases (GH) in 55 proteins; GlycosylTransferases (GT) in 47 proteins; Carbohydrate Esterases (CE) in 5 proteins; Carbohydrate-Binding Modules (CBM) in 8 proteins

GH1 (2): E3153_04710 [QKB52425.1]; E3153_05755 [QKB52609.1]
GH2 (2): E3153_03780 (EbgA) [QKB52266.1]; E3153_22385 [QKB55546.1]
GH3 (2): E3153_16715 (NagZ) [QKB54535.1]; E3153_08675 (BglX) [QKB53138.1]
GH4 (3): E3153_25735 (MelA) [QKB56145.1]; E3153_00325 [QKB51619.1]; E3153_11710 [QKB53670.1]
GH8 (1): E3153_01425 (BcsZ) [QKB56515.1]
GH13 (5): E3153_14575 (fragment) [QKB54171.1]; E3153_01185 (MalS) [QKB51779.1]; E3153_14570 (fragment) [QKB54170.1]; E3153_25105 (TreC) [QKB56029.1]; E3153_10540 (AmyA) [QKB53457.1]
GH23 (4): E3153_24420 (SltY) [QKB55906.1]; E3153_15680 (EmtA) [QKB54350.1]; E3153_04365 (MltC) [QKB56529.1]; E3153_06580 (MltF) [QKB52749.1]
GH23+CBM50+CBM50 (1): E3153_23305 (MltD) [QKB55705.1]
GH24 (11): E3153_10155 [QKB53392.1]; E3153_18105 [QKB54776.1]; E3153_16480 [QKB54494.1]; E3153_08955 [QKB53193.1]; E3153_14180 [QKB54102.1]; E3153_12675 [QKB53840.1]; E3153_06185 (fragment) [QKB52682.1]; E3153_18710 [QKB54884.1]; E3153_20135 [QKB55140.1]; E3153_13030 [QKB53897.1]; E3153_15130 [QKB54260.1]
GH25 (1): E3153_09275 [QKB53248.1]
GH31 (2): E3153_27060 (YihQ) [QKB56385.1]; E3153_00760 (YicI) [QKB51698.1]
GH32 (1): E3153_07535 [QKB52925.1]
GH37 (2): E3153_15620 (TreA) [QKB54338.1]; E3153_01485 (TreF) [QKB51833.1]
GH63 (1): E3153_03760 [QKB52262.1]
GH65 (1): E3153_14535 (YcjT) [QKB54164.1]
GH73 (1): E3153_16850 (FlgJ) [QKB54562.1]
GH77 (1): E3153_02200 (MalQ) [QKB51970.1]
GH102 (1): E3153_05255 (MltA) [QKB52517.1]
GH103 (1): E3153_05830 [QKB52622.1]
GH104 (1): E3153_16010 [QKB54411.1]
GH127 (1): E3153_01155 [QKB51774.1]
GH186 (2): E3153_17010 (MdoG) [QKB56669.1]; E3153_13835 [QKB54043.1]
GHnc (4): E3153_05035 [QKB52479.1]; E3153_01190 [QKB51780.1]; E3153_00540 (EtgA) [QKB51658.1]; E3153_16770 (YceG) [QKB54546.1]
GT1 (1): E3153_17285 [QKB54636.1]
GT2 (10): E3153_17805 (PgaC) [QKB54724.1]; E3153_00955 (WaaH) [QKB51736.1]; E3153_09485 (WcaA) [QKB53285.1]; E3153_09505 (WcaE) [QKB53289.1]; E3153_01830 [QKB51896.1]; E3153_09590 [QKB53305.1]; E3153_17005 (MdoH) [QKB54591.1]; E3153_08050 (ArnC) [QKB53022.1]; E3153_01415 (BcsA) [QKB51821.1]; E3153_09580 [QKB53303.1]
GT4 (6): E3153_09605 [QKB53308.1]; E3153_09530 (WcaI) [QKB53293.1]; E3153_00890 [QKB51723.1]; E3153_27860 [QKB56768.1]; E3153_00915 [QKB51728.1]; E3153_09560 (WcaL) [QKB53299.1]
GT5 (1): E3153_02120 (GlgA) [QKB51954.1]
GT8 (2): E3153_00900 (WaaO) [QKB51725.1]; E3153_00910 [QKB51727.1]
GT9 (3): E3153_00925 (RfaC) [QKB51730.1]; E3153_00885 (RfaQ) [QKB51722.1]; E3153_00930 (RfaF) [QKB51731.1]
GT19 (1): E3153_23455 (LpxB) [QKB55728.1]
GT20 (1): E3153_10870 (OtsA) [QKB53514.1]
GT26 (1): E3153_27505 (RffM) [QKB56459.1]
GT28 (1): E3153_23900 (MurG) [QKB55813.1]
GT30 (1): E3153_00880 [QKB51721.1]
GT35 (2): E3153_02195 (MalP) [QKB51969.1]; E3153_02125 [QKB51955.1]
GT44 (3): E3153_04250 (fragment) [QKB52348.1]; E3153_04255 [QKB52349.1]; E3153_28270 (ToxB) [QKB56830.1]
GT51 (4): E3153_06775 (PbpC) [QKB52787.1]; E3153_03110 (MtgA) [QKB52140.1]; E3153_23615 (MrcB) [QKB55758.1]; E3153_02300 (MrcA) [QKB51990.1]
GT56 (1): E3153_27515 (RffT) [QKB56461.1]
GT83 (1): E3153_08035 (ArnT) [QKB53019.1]
GT119 (2): E3153_20985 (MrdB) [QKB55282.1]; E3153_23905 (FtsW) [QKB55814.1]
GT120 (1): E3153_27510 (WzyE) [QKB56460.1]
GT121 (1): E3153_00920 (RfaL) [QKB51729.1]
GTnc (4): E3153_09495 (WcaC) [QKB53287.1]; E3153_21370 (NrfB) [QKB55352.1]; E3153_20005 (Nleb2) [QKB55117.1]; E3153_04270 (NleB) [QKB52351.1]
CE4+GH153 (1): E3153_17800 (PgaB) [QKB54723.1]
CE8 (1): E3153_20255 [QKB55160.1]
CE9 (2): E3153_03490 (NagA) [QKB52209.1]; E3153_20795 (NagA) [QKB55255.1]
CE11 (1): E3153_23870 (LpxC) [QKB55807.1]
CBM34+GH13 (1): E3153_22105 (MalZ) [QKB55492.1]
CBM48+GH13 (2): E3153_02110 (GlgX) [QKB51952.1]; E3153_02105 (GlgB) [QKB51951.1]
CBM50 (4): E3153_05635 (NlpD) [QKB52586.1]; E3153_06025 (KbP) [QKB52655.1]; E3153_11065 (MepM) [QKB53549.1]; E3153_04895 [QKB52457.1]

Together, these records describe Escherichia coli O157:H7 ATCC 35150.